# Sulfur metabolism - Lacipirellula limnantheis
KEGG pathway llh00920
Organism: Lacipirellula limnantheis (Prokaryotes > Bacteria > Planctomycetota > Lacipirellula)
Genes are placed on KEGG's reference pathway by orthology. The organism may not use every step.
Class: Metabolism > Energy metabolism

Sulfur is an essential element for life and the metabolism of organic sulfur compounds plays an important role in the global sulfur cycle. Sulfur occurs in various oxidation states ranging from +6 in sulfate to -2 in sulfide (H2S). Sulfate reduction can occur in both an energy consuming assimilatory pathway and an energy producing dissimilatory pathway. The assimilatory pathway, which is found in a wide range of organisms, produces reduced sulfur compounds for the biosynthesis of S-containing amino acids and does not lead to direct excretion of sulfide. In the dissimilatory pathway, which is restricted to obligatory anaerobic bacterial and archaeal lineages, sulfate (or sulfur) is the terminal electron acceptor of the respiratory chain producing large quantities of inorganic sulfide. Both pathways start from the activation of sulfate by reaction with ATP to form adenylyl sulfate (APS). In the assimilatory pathway APS is converted to 3'-phosphoadenylyl sulfate (PAPS) and then reduced to sulfite, and sulfite is further reduced to sulfide by the assimilatory sulfite reductase. In the dissimilatory pathway APS is directly reduced to sulfite, and sulfite is further reduced to sulfide by the dissimilatory sulfite reductase. The capacity for oxidation of sulfur is quite widespread among bacteria and archaea, comprising phototrophs and chemolithoautotrophs. The SOX (sulfur-oxidation) system is a well-known sulfur oxidation pathway and is found in both photosynthetic and non-photosynthetic sulfur-oxidizing bacteria. Green sulfur bacteria and purple sulfur bacteria carry out anoxygenic photosynthesis with reduced sulfur compounds such as sulfide and elemental sulfur, as well as thiosulfate (in some species with the SOX system), as the electron donor for photoautotrophic growth. In some chemolithoautotrophic sulfur oxidizers (such as Thiobacillus denitrificans), it has been suggested that dissimilatory sulfur reduction enzymes operate in the reverse direction, forming a sulfur oxidation pathway from sulfite to APS and then to sulfate.

Assimilatory sulfate reduction, sulfate => H2S (module M00176, complete in this genome):
(1) Sulfate <=> Adenylyl sulfate. ATP + Sulfate <=> Diphosphate + Adenylyl sulfate (R00529, EC 2.7.7.4). Catalysed by bifunctional enzyme CysN/CysC: cysNC (I41_02700); sulfate adenylyltransferase subunit 2: cysD (I41_02710); sulfate adenylyltransferase: sat (I41_15280).
(2) Adenylyl sulfate => 3'-Phosphoadenylyl sulfate. ATP + Adenylyl sulfate <=> ADP + 3'-Phosphoadenylyl sulfate (R00509, EC 2.7.1.25). Catalysed by adenylylsulfate kinase: cysC (I41_46430); bifunctional enzyme CysN/CysC: cysNC.
(3) 3'-Phosphoadenylyl sulfate => Sulfite. Thioredoxin + 3'-Phosphoadenylyl sulfate <=> Thioredoxin disulfide + Sulfite + Adenosine 3',5'-bisphosphate (R02021, EC 1.8.4.8). Catalysed by phosphoadenosine phosphosulfate reductase: cysH (I41_02650).
(4) Sulfite <=> Hydrogen sulfide. Hydrogen sulfide + 6 Oxidized ferredoxin + 3 H2O <=> Sulfite + 6 Reduced ferredoxin + 6 H+ (R00859, EC 1.8.7.1). Catalysed by sulfite reductase (ferredoxin): sir (I41_00830).

Cysteine biosynthesis, serine => cysteine (module M00021, complete in this genome):
(1) L-Serine => O-Acetyl-L-serine. L-Serine + Acetyl-CoA <=> O-Acetyl-L-serine + CoA (R00586, EC 2.3.1.30). Catalysed by serine O-acetyltransferase: cysE_1 (I41_35640), cysE_2 (I41_44210).
(2) O-Acetyl-L-serine + Hydrogen sulfide => L-Cysteine. O-Acetyl-L-serine + Hydrogen sulfide <=> L-Cysteine + Acetate (R00897, EC 2.5.1.47). Catalysed by cysteine synthase: cysK1 (I41_29530).

Further reactions:
  3'-Phosphoadenylyl sulfate => Adenylyl sulfate. 3'-Phosphoadenylyl sulfate + H2O <=> Adenylyl sulfate + Orthophosphate (R00508, EC 3.1.3.7). Catalysed by 3'(2'), 5'-bisphosphate nucleotidase: suhB_2 (I41_12860); bifunctional oligoribonuclease and PAP phosphatase NrnA: I41_41810.
  O-Succinyl-L-homoserine + Hydrogen sulfide => Succinate + L-Homocysteine. O-Succinyl-L-homoserine + Hydrogen sulfide <=> L-Homocysteine + Succinate (R01288, EC 2.5.1.48). Catalysed by cystathionine gamma-synthase: mdeA (I41_20470).
  Hydrogen sulfide => Polysulfide. n Hydrogen sulfide + n Quinone <=> Polysulfide + n Hydroquinone (R10152, EC 1.8.5.4). Catalysed by sulfide:quinone oxidoreductase: fccB (I41_48920).
  Methanethiol => Dimethyl sulfide. S-Adenosyl-L-methionine + Methanethiol <=> S-Adenosyl-L-homocysteine + Dimethyl sulfide (R11546, EC 2.1.1.334). Catalysed by methanethiol S-methyltransferase: I41_10670, I41_37830.

Other genes on the map:
  cysA (I41_38420): Sulfate/thiosulfate import ATP-binding protein CysA [K02045; EC 7.3.2.3]
  cysT (I41_38440): Sulfate transport system permease protein CysT [K02046]
  cysW (I41_38430): Sulfate transport system permease protein CysW [K02047]
  sbp (I41_38450): Sulfate-binding protein precursor [K23163]

Modules complete in this genome:
  Cysteine biosynthesis, serine => cysteine (M00021)
  Assimilatory sulfate reduction, sulfate => H2S (M00176)
